IMP biosynthesis via de novo pathway in Gordonia desulfuricans

Class: Purine metabolism. Proteins placed by automatic annotation (unreviewed entries).

Sub-pathway: IMP from 5-formamido-1-(5-phospho-D-ribosyl)imidazole-4-carboxamide
Step 1 of 1: IMP cyclohydrolase (EC 3.5.4.10); phosphoribosylaminoimidazolecarboxamide formyltransferase (EC 2.1.2.3). Genes: purH (GYA93_03645, A0A7K3LKW2)
  IMP + H2O = 5-formamido-1-(5-phospho-D-ribosyl)imidazole-4-carboxamide [RHEA:18445]
  (6R)-10-formyltetrahydrofolate + 5-amino-1-(5-phospho-beta-D-ribosyl)imidazole-4-carboxamide = 5-formamido-1-(5-phospho-D-ribosyl)imidazole-4-carboxamide + (6S)-5,6,7,8-tetrahydrofolate [RHEA:22192]

Sub-pathway: N(1)-(5-phospho-D-ribosyl)glycinamide from 5-phospho-alpha-D-ribose 1-diphosphate
Step 1 of 2: amidophosphoribosyltransferase (EC 2.4.2.14). Genes: purF (GYA93_04030, A0A7K3LKR7)
  5-phospho-beta-D-ribosylamine + L-glutamate + diphosphate = 5-phospho-alpha-D-ribose 1-diphosphate + L-glutamine + H2O [RHEA:14905]
Step 2 of 2: phosphoribosylamine--glycine ligase (EC 6.3.4.13). Genes: purD (GYA93_06485, A0A7K3LMF0)
  5-phospho-beta-D-ribosylamine + glycine + ATP = N(1)-(5-phospho-beta-D-ribosyl)glycinamide + ADP + phosphate + H(+) [RHEA:17453]

Sub-pathway: N(2)-formyl-N(1)-(5-phospho-D-ribosyl)glycinamide from N(1)-(5-phospho-D-ribosyl)glycinamide (10-formyl THF route)
Step 1 of 1: phosphoribosylglycinamide formyltransferase 1 (EC 2.1.2.2). Genes: purN (GYA93_03640, A0A7K3LKD5)
  N(1)-(5-phospho-beta-D-ribosyl)glycinamide + (6R)-10-formyltetrahydrofolate = N(2)-formyl-N(1)-(5-phospho-beta-D-ribosyl)glycinamide + (6S)-5,6,7,8-tetrahydrofolate + H(+) [RHEA:15053]

Sub-pathway: N(2)-formyl-N(1)-(5-phospho-D-ribosyl)glycinamide from N(1)-(5-phospho-D-ribosyl)glycinamide (formate route)
Step 1 of 1: phosphoribosylglycinamide formyltransferase 2 (EC 6.3.1.21). Genes: purT (GYA93_00910, A0A7K3LIX0)
  N(1)-(5-phospho-beta-D-ribosyl)glycinamide + formate + ATP = N(2)-formyl-N(1)-(5-phospho-beta-D-ribosyl)glycinamide + ADP + phosphate + H(+) [RHEA:24829]

Sub-pathway: 5-amino-1-(5-phospho-D-ribosyl)imidazole from N(2)-formyl-N(1)-(5-phospho-D-ribosyl)glycinamide
Step 1 of 2: phosphoribosylformylglycinamidine synthase (EC 6.3.5.3). Genes: purL (GYA93_04070, A0A7K3LKK6), purS (GYA93_06405, A0A7K3LLT5)
  N(2)-formyl-N(1)-(5-phospho-beta-D-ribosyl)glycinamide + L-glutamine + ATP + H2O = 2-formamido-N(1)-(5-O-phospho-beta-D-ribosyl)acetamidine + L-glutamate + ADP + phosphate + H(+) [RHEA:17129]
Step 1 of 2: phosphoribosylformylglycinamidine synthase (EC 6.3.5.3); glutaminase (EC 3.5.1.2). Genes: purQ (GYA93_06400, A0A7K3LLU8)
  N(2)-formyl-N(1)-(5-phospho-beta-D-ribosyl)glycinamide + L-glutamine + ATP + H2O = 2-formamido-N(1)-(5-O-phospho-beta-D-ribosyl)acetamidine + L-glutamate + ADP + phosphate + H(+) [RHEA:17129]
  L-glutamine + H2O = L-glutamate + NH4(+) [RHEA:15889]
Step 2 of 2: phosphoribosylformylglycinamidine cyclo-ligase (EC 6.3.3.1). Genes: purM (GYA93_04025, A0A7K3LKG6)
  2-formamido-N(1)-(5-O-phospho-beta-D-ribosyl)acetamidine + ATP = 5-amino-1-(5-phospho-beta-D-ribosyl)imidazole + ADP + phosphate + H(+) [RHEA:23032]

Sub-pathway: 5-amino-1-(5-phospho-D-ribosyl)imidazole-4-carboxylate from 5-amino-1-(5-phospho-D-ribosyl)imidazole (N5-CAIR route)
Step 1 of 2: 5-(carboxyamino)imidazole ribonucleotide synthase (EC 6.3.4.18). Genes: purK (GYA93_18205, A0A7K3LT84)
  5-amino-1-(5-phospho-beta-D-ribosyl)imidazole + hydrogencarbonate + ATP = 5-carboxyamino-1-(5-phospho-D-ribosyl)imidazole + ADP + phosphate + 2 H(+) [RHEA:19317]
Step 2 of 2: 5-(carboxyamino)imidazole ribonucleotide mutase (EC 5.4.99.18). Genes: purE (GYA93_18210, A0A7K3LTS1)
  5-carboxyamino-1-(5-phospho-D-ribosyl)imidazole + H(+) = 5-amino-1-(5-phospho-D-ribosyl)imidazole-4-carboxylate [RHEA:13193]

Sub-pathway: 5-amino-1-(5-phospho-D-ribosyl)imidazole-4-carboxamide from 5-amino-1-(5-phospho-D-ribosyl)imidazole-4-carboxylate
Step 1 of 2: phosphoribosylaminoimidazolesuccinocarboxamide synthase (EC 6.3.2.6). Genes: purC (GYA93_06430, A0A7K3LLU1)
  5-amino-1-(5-phospho-D-ribosyl)imidazole-4-carboxylate + L-aspartate + ATP = (2S)-2-[5-amino-1-(5-phospho-beta-D-ribosyl)imidazole-4-carboxamido]succinate + ADP + phosphate + 2 H(+) [RHEA:22628]
Step 2 of 2: adenylosuccinate lyase (EC 4.3.2.2). Genes: GYA93_06445 (A0A7K3LM19)
  (2S)-2-[5-amino-1-(5-phospho-beta-D-ribosyl)imidazole-4-carboxamido]succinate = 5-amino-1-(5-phospho-beta-D-ribosyl)imidazole-4-carboxamide + fumarate [RHEA:23920]
  N(6)-(1,2-dicarboxyethyl)-AMP = fumarate + AMP [RHEA:16853]

Sub-pathway: formate from 10-formyl-5,6,7,8-tetrahydrofolate
Step 1 of 1: formyltetrahydrofolate deformylase (EC 3.5.1.10). Genes: purU (GYA93_06615, A0A7K3LLY0)
  (6R)-10-formyltetrahydrofolate + H2O = (6S)-5,6,7,8-tetrahydrofolate + formate + H(+) [RHEA:19833]
